Pyruvate metabolism - Entomoplasma freundtii
KEGG pathway efr00620
Organism: Entomoplasma freundtii (Prokaryotes > Bacteria > Mycoplasmatota > Entomoplasma)
Projected from a reference pathway through KEGG orthologs, so not all of it need apply to this organism.
Class: Metabolism > Carbohydrate metabolism

Pyruvate oxidation, pyruvate => acetyl-CoA (module M00307, complete in this genome)
1. Pyruvate + Thiamin diphosphate => 2-(alpha-Hydroxyethyl)thiamine diphosphate. Pyruvate + Thiamin diphosphate <=> 2-(alpha-Hydroxyethyl)thiamine diphosphate + CO2 (R00014, EC 1.2.4.1). Catalysed by pyruvate dehydrogenase E1 component subunit alpha: pdhA (EFREU_v1c02070); pyruvate dehydrogenase E1 component subunit beta: pdhB (EFREU_v1c02060).
2. 2-(alpha-Hydroxyethyl)thiamine diphosphate + Enzyme N6-(lipoyl)lysine <=> [Dihydrolipoyllysine-residue acetyltransferase] S-acetyldihydrolipoyllysine + Thiamin diphosphate (R03270, EC 1.2.4.1). Catalysed by pyruvate dehydrogenase E1 component subunit alpha: pdhA; pyruvate dehydrogenase E1 component subunit beta: pdhB.
3. [Dihydrolipoyllysine-residue acetyltransferase] S-acetyldihydrolipoyllysine <=> Acetyl-CoA + Enzyme N6-(dihydrolipoyl)lysine. Acetyl-CoA + Enzyme N6-(dihydrolipoyl)lysine <=> CoA + [Dihydrolipoyllysine-residue acetyltransferase] S-acetyldihydrolipoyllysine (R02569, EC 2.3.1.12). Catalysed by pyruvate dehydrogenase E2 component (dihydrolipoyllysine-residue acetyltransferase): pdhC (EFREU_v1c02050).
- Alternative to steps 1-3: Pyruvate => Acetyl-CoA. Pyruvate + CoA + NAD+ <=> Acetyl-CoA + CO2 + NADH + H+ (R00209, EC 1.2.1.104). Catalysed by pyruvate dehydrogenase E1 component subunit alpha: pdhA; pyruvate dehydrogenase E1 component subunit beta: pdhB; dihydrolipoyl dehydrogenase: pdhD (EFREU_v1c02040); pyruvate dehydrogenase E2 component (dihydrolipoyllysine-residue acetyltransferase): pdhC.
4. Enzyme N6-(dihydrolipoyl)lysine <=> Enzyme N6-(lipoyl)lysine. Enzyme N6-(dihydrolipoyl)lysine + NAD+ <=> Enzyme N6-(lipoyl)lysine + NADH + H+ (R07618, EC 1.8.1.4). Catalysed by dihydrolipoyl dehydrogenase: pdhD.

Phosphate acetyltransferase-acetate kinase pathway, acetyl-CoA => acetate (module M00579, complete in this genome)
1. Acetyl-CoA <=> Acetyl phosphate. Acetyl-CoA + Orthophosphate <=> CoA + Acetyl phosphate (R00230, EC 2.3.1.8). Catalysed by phosphate acetyltransferase: eutD (EFREU_v1c02030).
2. Acetyl phosphate <=> Acetate. ATP + Acetate <=> ADP + Acetyl phosphate (R00315, EC 2.7.2.1). Catalysed by acetate kinase: ackA (EFREU_v1c02020).

Further reactions
- Phosphoenolpyruvate => Pyruvate. ATP + Pyruvate <=> ADP + Phosphoenolpyruvate (R00200, EC 2.7.1.40). Catalysed by pyruvate kinase: pyk (EFREU_v1c01870).
- Phosphoenolpyruvate => Pyruvate. Nucleoside triphosphate + Pyruvate <=> NDP + Phosphoenolpyruvate (R02320, EC 2.7.1.40). Catalysed by pyruvate kinase: pyk.
- Ethanol <=> Acetaldehyde. Ethanol + NAD+ <=> Acetaldehyde + NADH + H+ (R00754, EC 1.1.1.1). Catalysed by alcohol dehydrogenase, propanol-preferring: EFREU_v1c04100.

Modules complete in this genome
- Phosphate acetyltransferase-acetate kinase pathway, acetyl-CoA => acetate (M00579)
- Pyruvate oxidation, pyruvate => acetyl-CoA (M00307)
